Biotin biosynthesis in Hydrotalea sandarakina

Class: Cofactor biosynthesis. Proteins placed by automatic annotation (unreviewed entries).

Sub-pathway: 7,8-diaminononanoate from 8-amino-7-oxononanoate (SAM route)
Step 1 of 1: adenosylmethionine--8-amino-7-oxononanoate transaminase (EC 2.6.1.62). Genes: bioA (LX80_02053, A0A2W7RNL9)
  (8S)-8-amino-7-oxononanoate + S-adenosyl-L-methionine = S-adenosyl-4-methylsulfanyl-2-oxobutanoate + (7R,8S)-7,8-diammoniononanoate [RHEA:16861]

Sub-pathway: biotin from 7,8-diaminononanoate
Step 1 of 2: dethiobiotin synthase (EC 6.3.3.3). Genes: bioD (LX80_00361, A0A2W7RYJ8)
  (7R,8S)-7,8-diammoniononanoate + CO2 + ATP = (4R,5S)-dethiobiotin + ADP + phosphate + 3 H(+) [RHEA:15805]
Step 2 of 2: biotin synthase (EC 2.8.1.6). Genes: bioB (LX80_01256, A0A2W7SKY7)
  (4R,5S)-dethiobiotin + (sulfur carrier)-SH + 2 reduced [2Fe-2S]-[ferredoxin] + 2 S-adenosyl-L-methionine = (sulfur carrier)-H + biotin + 2 5'-deoxyadenosine + 2 L-methionine + 2 oxidized [2Fe-2S]-[ferredoxin] [RHEA:22060]
